Telomere Extension By Telomerase

Organism: Rattus norvegicus
Source: Reactome R-RNO-171319; GO: telomere maintenance via telomerase (GO:0007004)

Inferred computationally, by protein orthology, from the curated human pathway; names of forms and residue numbers follow that pathway's proteins.

References, PMID: 14685173, 15189140

Part of: Extension of Telomeres

Steps, following the curated links (steps without a link are placed after those that make their inputs):

Step 1. CDK2:CCNA phosphorylates TERF2
Telomeric G-strand chromosome end:Shelterin + ATP -> Telomeric G-strand chromosome end:Shelterin (p-S365-TERF2) + ADP
Compartment: nucleoplasm
Catalyst: CCNA:p-T160-CDK2, cyclin-dependent protein serine/threonine kinase activity (EC 2.7.11.22)
Where:
  Telomeric G-strand chromosome end:Shelterin = complex of polynucleotide, Shelterin complex
  Shelterin complex = complex of ACD, 2 Terf2ip, TERF2 homodimer, POT1, TERF1 homodimer, Q5XIB8
  TERF2 homodimer = complex of 2 TERF2
  TERF1 homodimer = complex of 2 Q5EB98
  Telomeric G-strand chromosome end:Shelterin (p-S365-TERF2) = complex of polynucleotide, Shelterin complex (p-S365-TERF2)
  Shelterin complex (p-S365-TERF2) = complex of ACD, p-S365-TERF2 homodimer, 2 Terf2ip, POT1, TERF1 homodimer, Q5XIB8
  p-S365-TERF2 homodimer = complex of 2 phospho-Terf2
  phospho-Terf2: with O-phospho-L-serine at 365
  CCNA:p-T160-CDK2 = complex of p-T160-CDK2 (Cdk2), CCNA
  p-T160-CDK2 (Cdk2): with O-phospho-L-threonine at 160
  CCNA = any of CCNA1, CCNA2
References, PMID: 31723267
Followed by: step 2

Step 2. PP6-PPP6R3 dephosphorylates TERF2
H2O + Telomeric G-strand chromosome end:Shelterin (p-S365-TERF2) -> Telomeric G-strand chromosome end:Shelterin + Pi
Compartment: nucleoplasm
Catalyst: PP6-PPP6R3, protein serine/threonine phosphatase activity (EC 3.1.3.16)
Where:
  PP6-PPP6R3 = complex of PPP6R3, PPP6C, ANKRD28
References, PMID: 31723267
Followed by: step 1, step 3

Step 3. Recruitment of Telomerase RNP to the Telomeric Chromosome End
Telomeric G-strand chromosome end:Shelterin + Telomerase RNP + RTEL1 -> Telomerase RNP:G-strand telomeric chromosome end
Compartment: nucleoplasm
Activators (+): PP6-PPP6R3
Inhibited by: CCNA:p-T160-CDK2
Where:
  Telomerase RNP = complex of Ghost homologue of Telomerase RNA Component (TERC), WRAP53, 2 NOP10, 2 DKC1, 2 B1WC56, TERT, 2 GAR1
  Telomerase RNP:G-strand telomeric chromosome end = complex of Telomeric G-strand chromosome end:Shelterin, Telomerase RNP, RTEL1
References, PMID: 31723267, 23453664, 12589054, 11239396, 11017190, 24009516, 16339074, 25620558, 22579284, 25128433, 23591994, 12169735, 23959892, 15060173, 16319170, 11572773, 8413255, 15189140, 23329068, 20404094, 25271372, 16120835, 15469829, 1585795, 23103865
Followed by: step 4

Step 4. Alignment Of The RNA Template On The Telomeric Chromosome End
Telomerase RNP:G-strand telomeric chromosome end -> Telomerase RNP Bound and base-paired to the Telomeric Chromosome End
Compartment: nucleoplasm
Where:
  Telomerase RNP Bound and base-paired to the Telomeric Chromosome End = complex of Telomerase RNP, RTEL1, polynucleotide, Shelterin complex
References, PMID: 1896088, 1896089, 16120835, 15189140, 8413255
Followed by: step 5

Step 5. Elongation Of The Telomeric Chromosome End
dATP + TTP + Telomerase RNP Bound and base-paired to the Telomeric Chromosome End + dGTP + dCTP -> Telomerase RNP:Telomeric Chromosome End with an Additional single Stranded Telomere repeat
Compartment: nucleoplasm
Catalyst: Telomerase RNP Bound and base-paired to the Telomeric Chromosome End, telomerase activity (active unit: Telomerase RNP) (EC 2.7.7.49)
Where:
  TTP = dTTP(4-)
  Telomerase RNP:Telomeric Chromosome End with an Additional single Stranded Telomere repeat = complex of Telomerase RNP, polynucleotide, RTEL1, Shelterin complex
References, PMID: 14630939, 8330740, 15776019, 15189140, 9049315, 9548747, 10825187
Followed by: step 6

Step 6. Translocation Of Telomerase RNP And Alignment Of RNA Template (TERC) To Extended Single Stranded Telomeric Chromosome-End
Telomerase RNP:Telomeric Chromosome End with an Additional single Stranded Telomere repeat -> Telomerase RNP:Telomeric Chromosome End with an Additional single Stranded Telomere repeat
Compartment: nucleoplasm
References, PMID: 15189140
Followed by: step 7

Step 7. Elongation of Extended Telomeric Chromosome End
dATP + TTP + dGTP + Telomerase RNP:Telomeric Chromosome End with an Additional single Stranded Telomere repeat + dCTP -> Telomerase Holoenzyme:Telomeric RNP End with Two Additional Single Stranded Telomere Repeats
Compartment: nucleoplasm
Catalyst: Telomerase RNP:Telomeric Chromosome End with an Additional single Stranded Telomere repeat, telomerase activity (active unit: Telomerase RNP) (EC 2.7.7.49)
Where:
  Telomerase Holoenzyme:Telomeric RNP End with Two Additional Single Stranded Telomere Repeats = complex of Telomerase RNP, RTEL1, polynucleotide, Shelterin complex
References, PMID: 14630939, 8330740, 15776019, 15189140, 9049315, 9548747, 10825187
Followed by: step 8
Leads on, in another pathway, to: Telomere C-strand synthesis initiation

Step 8. Disassociation of Telomerase RNP and the Chromosome End
ATP + H2O + Telomerase Holoenzyme:Telomeric RNP End with Two Additional Single Stranded Telomere Repeats -> Telomerase RNP + Pi + RTEL1 + H+ + Telomeric G-strand chromosome end with two additional single strand repeats + ADP
Compartment: nucleoplasm
Catalyst: PIF1, 5'-3' DNA/RNA helicase activity
Where:
  Telomeric G-strand chromosome end with two additional single strand repeats = complex of polynucleotide, Shelterin complex
References, PMID: 20524933, 23657261, 15316005, 17172855, 11850778, 16121131, 15189140, 16522649, 14690602, 29663033
Leads on, in another pathway, to: DNA polymerase:primase binds G-strand of the telomere (in Telomere C-strand synthesis initiation)

Step 9. DKC1 binds SHQ1
DKC1 + SHQ1 -> DKC1:SHQ1
Compartment: nucleoplasm
Where:
  DKC1:SHQ1 = complex of DKC1, SHQ1
References, PMID: 29178645, 19734544, 19383767

Participating genes (21): Acd, Ankrd28, B1WC56, Ccna1, Ccna2, Cdk2, Dkc1, Gar1, Nop10, Pif1, Pot1, Ppp6c, Ppp6r3, Q5EB98, Q5XIB8, Rtel1, Shq1, Terf2, Terf2ip, Tert, Wrap53